IMP biosynthesis via de novo pathway in Neorhizobium alkalisoli

Class: Purine metabolism. Proteins placed by automatic annotation (unreviewed entries).

Sub-pathway: IMP from 5-formamido-1-(5-phospho-D-ribosyl)imidazole-4-carboxamide
Step 1 of 1: IMP cyclohydrolase (EC 3.5.4.10); phosphoribosylaminoimidazolecarboxamide formyltransferase (EC 2.1.2.3). Genes: purH (FHW37_11344, A0A561Q899)
  IMP + H2O = 5-formamido-1-(5-phospho-D-ribosyl)imidazole-4-carboxamide [RHEA:18445]
  (6R)-10-formyltetrahydrofolate + 5-amino-1-(5-phospho-beta-D-ribosyl)imidazole-4-carboxamide = 5-formamido-1-(5-phospho-D-ribosyl)imidazole-4-carboxamide + (6S)-5,6,7,8-tetrahydrofolate [RHEA:22192]

Sub-pathway: N(1)-(5-phospho-D-ribosyl)glycinamide from 5-phospho-alpha-D-ribose 1-diphosphate
Step 1 of 2: amidophosphoribosyltransferase (EC 2.4.2.14). Genes: purF (FHW37_102475, A0A561R2I5)
  5-phospho-beta-D-ribosylamine + L-glutamate + diphosphate = 5-phospho-alpha-D-ribose 1-diphosphate + L-glutamine + H2O [RHEA:14905]
Step 2 of 2: phosphoribosylamine--glycine ligase (EC 6.3.4.13). Genes: purD (FHW37_102906, A0A561R3U8)
  5-phospho-beta-D-ribosylamine + glycine + ATP = N(1)-(5-phospho-beta-D-ribosyl)glycinamide + ADP + phosphate + H(+) [RHEA:17453]

Sub-pathway: N(2)-formyl-N(1)-(5-phospho-D-ribosyl)glycinamide from N(1)-(5-phospho-D-ribosyl)glycinamide (10-formyl THF route)
Step 1 of 1: phosphoribosylglycinamide formyltransferase 1 (EC 2.1.2.2). Genes: purN (FHW37_102410, A0A561R2E3)
  N(1)-(5-phospho-beta-D-ribosyl)glycinamide + (6R)-10-formyltetrahydrofolate = N(2)-formyl-N(1)-(5-phospho-beta-D-ribosyl)glycinamide + (6S)-5,6,7,8-tetrahydrofolate + H(+) [RHEA:15053]

Sub-pathway: 5-amino-1-(5-phospho-D-ribosyl)imidazole from N(2)-formyl-N(1)-(5-phospho-D-ribosyl)glycinamide
Step 1 of 2: phosphoribosylformylglycinamidine synthase (EC 6.3.5.3). Genes: purL (FHW37_10754, A0A561QH43), purS (FHW37_10748, A0A561QH66)
  N(2)-formyl-N(1)-(5-phospho-beta-D-ribosyl)glycinamide + L-glutamine + ATP + H2O = 2-formamido-N(1)-(5-O-phospho-beta-D-ribosyl)acetamidine + L-glutamate + ADP + phosphate + H(+) [RHEA:17129]
Step 1 of 2: phosphoribosylformylglycinamidine synthase (EC 6.3.5.3); glutaminase (EC 3.5.1.2). Genes: purQ (FHW37_10750, A0A561QH50)
  N(2)-formyl-N(1)-(5-phospho-beta-D-ribosyl)glycinamide + L-glutamine + ATP + H2O = 2-formamido-N(1)-(5-O-phospho-beta-D-ribosyl)acetamidine + L-glutamate + ADP + phosphate + H(+) [RHEA:17129]
  L-glutamine + H2O = L-glutamate + NH4(+) [RHEA:15889]
Step 2 of 2: phosphoribosylformylglycinamidine cyclo-ligase (EC 6.3.3.1). Genes: purM (FHW37_102409, A0A561R2D2)
  2-formamido-N(1)-(5-O-phospho-beta-D-ribosyl)acetamidine + ATP = 5-amino-1-(5-phospho-beta-D-ribosyl)imidazole + ADP + phosphate + H(+) [RHEA:23032]

Sub-pathway: 5-amino-1-(5-phospho-D-ribosyl)imidazole-4-carboxylate from 5-amino-1-(5-phospho-D-ribosyl)imidazole (N5-CAIR route)
Step 1 of 2: 5-(carboxyamino)imidazole ribonucleotide synthase (EC 6.3.4.18). Genes: purK (FHW37_103935, A0A561QXG0)
  5-amino-1-(5-phospho-beta-D-ribosyl)imidazole + hydrogencarbonate + ATP = 5-carboxyamino-1-(5-phospho-D-ribosyl)imidazole + ADP + phosphate + 2 H(+) [RHEA:19317]
Step 2 of 2: 5-(carboxyamino)imidazole ribonucleotide mutase (EC 5.4.99.18). Genes: purE (FHW37_103934, A0A561QXF4)
  5-carboxyamino-1-(5-phospho-D-ribosyl)imidazole + H(+) = 5-amino-1-(5-phospho-D-ribosyl)imidazole-4-carboxylate [RHEA:13193]

Sub-pathway: 5-amino-1-(5-phospho-D-ribosyl)imidazole-4-carboxamide from 5-amino-1-(5-phospho-D-ribosyl)imidazole-4-carboxylate
Step 1 of 2: phosphoribosylaminoimidazolesuccinocarboxamide synthase (EC 6.3.2.6). Genes: purC (FHW37_12055, A0A561PZ94), purC (FHW37_10747, A0A561QH53)
  5-amino-1-(5-phospho-D-ribosyl)imidazole-4-carboxylate + L-aspartate + ATP = (2S)-2-[5-amino-1-(5-phospho-beta-D-ribosyl)imidazole-4-carboxamido]succinate + ADP + phosphate + 2 H(+) [RHEA:22628]
Step 2 of 2: adenylosuccinate lyase (EC 4.3.2.2). Genes: FHW37_10743 (A0A561QH32)
  N(6)-(1,2-dicarboxyethyl)-AMP = fumarate + AMP [RHEA:16853]
  (2S)-2-[5-amino-1-(5-phospho-beta-D-ribosyl)imidazole-4-carboxamido]succinate = 5-amino-1-(5-phospho-beta-D-ribosyl)imidazole-4-carboxamide + fumarate [RHEA:23920]

Sub-pathway: formate from 10-formyl-5,6,7,8-tetrahydrofolate
Step 1 of 1: formyltetrahydrofolate deformylase (EC 3.5.1.10). Genes: purU (FHW37_12039, A0A561PZ65), purU (FHW37_10815, A0A561QG52)
  (6R)-10-formyltetrahydrofolate + H2O = (6S)-5,6,7,8-tetrahydrofolate + formate + H(+) [RHEA:19833]
